Siroheme biosynthesis in Ruegeria denitrificans

Class: Porphyrin-containing compound metabolism. Proteins placed by automatic annotation (unreviewed entries).

Other members. Genes: cysG (RUE5091_01710, A0A0N7M9A8), sumT_2 (RUE5091_04136, A0A0N7MAW9), sumT_1 (RUE5091_02827, A0A0P1ID43)
